A KEGG organism pathway
Organism: Sphingomonas alpina (Prokaryotes > Bacteria > Alphaproteobacteria > Sphingomonas)
Genes are placed on KEGG's reference pathway by orthology. The organism may not use every step.

[Reactions]
* Dolichyl phosphate D-mannose + [Protein]-L-serine <=> Dolichyl phosphate + G13027 (R07620, EC 2.4.1.109). Catalysed by dolichyl-phosphate-mannose-protein mannosyltransferase: H3Z74_14810.

Name of this pathway: Other types of O-glycan biosynthesis - Sphingomonas alpina
KEGG pathway spap00514
Class: Metabolism > Glycan biosynthesis and metabolism
